Pathway: Nucleotide excision repair - Dendroctonus ponderosae (mountain pine beetle)
KEGG pathway dpa03420
Organism: Dendroctonus ponderosae (mountain pine beetle) (Eukaryotes > Animals > Insects > Coleoptera)
The steps and any description are KEGG's general ones. This genome's genes are matched to them by orthology.
Class: Genetic Information Processing > Replication and repair

Genes
* 109536288: RING-box protein 1A [K03868; EC 2.3.2.32]
* 109533824: cullin-4B [K10609]
* pic (109536975): DNA damage-binding protein 1 [K10610]
* Xpc (109542989): DNA repair protein complementing XP-C cells homolog [K10838]
* 109543750: UV excision repair protein RAD23 homolog [K10839]
* 109545621: DNA excision repair protein ERCC-6 [K10841]
* RpII215 (109540489): DNA-directed RNA polymerase II subunit RPB1 [K03006; EC 2.7.7.6]
* 109545413: DNA-directed RNA polymerase II subunit RPB2 isoform X1 [K03010; EC 2.7.7.6]
* 125504589: DNA-directed RNA polymerase II subunit RPB2 isoform X1 [K03010; EC 2.7.7.6]
* RpII33 (109542532): DNA-directed RNA polymerase II subunit RPB3 [K03011]
* Rpb5 (109534835): DNA-directed RNA polymerases I, II, and III subunit RPABC1 [K03013]
* RpII18 (109540411): DNA-directed RNA polymerases I, II, and III subunit RPABC2 [K03014]
* Rpb7 (109539960): DNA-directed RNA polymerase II subunit RPB7 [K03015]
* Rpb8 (109542690): DNA-directed RNA polymerases I, II, and III subunit RPABC3 isoform X1 [K03016]
* RpII15 (109543763): DNA-directed RNA polymerase II subunit RPB9 [K03017]
* Polr2L (109534449): DNA-directed RNA polymerases I, II, and III subunit RPABC5 [K03007]
* Rpb12 (109543238): DNA-directed RNA polymerases I, II, and III subunit RPABC4 [K03009]
* Rpb11 (109539093): DNA-directed RNA polymerase II subunit RPB11 [K03008]
* Cdk7 (109546458): cyclin-dependent kinase 7 [K02202; EC 2.7.11.22, 2.7.11.23]
* Mat1 (109532745): CDK-activating kinase assembly factor MAT1 [K10842]
* 109542666: cyclin-H [K06634]
* hay (109541769): general transcription and DNA repair factor IIH helicase subunit XPB [K10843; EC 5.6.2.4]
* 109539356: general transcription and DNA repair factor IIH helicase subunit XPD [K10844; EC 5.6.2.3]
* 125505662: general transcription and DNA repair factor IIH helicase subunit XPD-like [K10844; EC 5.6.2.3]
* Tfb5 (109536816): general transcription factor IIH subunit 5 [K10845]
* Tfb1 (109535698): general transcription factor IIH subunit 1 [K03141]
* Ssl1 (109545068): general transcription factor IIH subunit 2 [K03142]
* Tfb4 (109542054): general transcription factor IIH subunit 3 [K03143]
* mrn (109546892): general transcription factor IIH subunit 4 [K03144]
* mus201 (109533157): DNA excision repair protein ERCC-5 [K10846]
* Xpac (109532916): DNA repair protein complementing XP-A cells homolog [K10847]
* RpA-70 (109535559): replication protein [K07466]
* RPA2 (109536262): replication protein [K10739]
* 109542495: replication protein [K10740]
* mei-9 (109538580): DNA repair endonuclease XPF [K10848; EC 3.1.-.-]
* Ercc1 (109544693): DNA excision repair protein ERCC-1 [K10849]
* PolD1 (109545911): DNA polymerase delta catalytic subunit [K02327; EC 2.7.7.7]
* PolD2 (109544688): DNA polymerase delta subunit 2 [K02328]
* 109536767: nucleolin isoform X1 [K03504]
* DNApol-epsilon255 (109536243): DNA polymerase epsilon catalytic subunit 1 [K02324; EC 2.7.7.7]
* DNApol-epsilon58 (109544155): DNA polymerase epsilon subunit 2 [K02325; EC 2.7.7.7]
* Chrac-14 (109539433): DNA polymerase epsilon subunit 3 [K02326; EC 2.7.7.7]
* PolE4 (109539603): DNA polymerase epsilon subunit 4 [K03506; EC 2.7.7.7]
* PCNA (109534066): proliferating cell nuclear antigen [K04802]
* Gnf1 (109539968): replication factor [K10754]
